Acetyl-CoA biosynthesis in Streptomyces bauhiniae

Class: Metabolic intermediate biosynthesis. Proteins placed by automatic annotation (unreviewed entries).

Sub-pathway: acetyl-CoA from acetate
Step 1 of 2: acetate kinase (EC 2.7.2.1). Genes: ackA (E5083_04115, A0A4Z1DGI6)
  acetate + ATP = acetyl phosphate + ADP [RHEA:11352]
Step 2 of 2: phosphate acetyltransferase (EC 2.3.1.8). Genes: E5083_04120 (A0A4Z1DI49)
  acetyl-CoA + phosphate = acetyl phosphate + CoA [RHEA:19521]
